Tetrahydrofolate interconversion in Leptospira wolbachii serovar Codice str. CDC

Class: One-carbon metabolism. Proteins placed by automatic annotation (unreviewed entries).

Member: glycine hydroxymethyltransferase (EC 2.1.2.1). Genes: glyA (LEP1GSC195_2306, R9A4A3)
  (6R)-5,10-methylene-5,6,7,8-tetrahydrofolate + glycine + H2O = (6S)-5,6,7,8-tetrahydrofolate + L-serine [RHEA:15481]
Member: methylenetetrahydrofolate reductase (NADH) (EC 1.5.1.54); methylenetetrahydrofolate reductase [NAD(P)H] (EC 1.5.1.20). Genes: metF (LEP1GSC195_3511, R9A725)
  (6S)-5-methyl-5,6,7,8-tetrahydrofolate + NAD(+) = (6R)-5,10-methylene-5,6,7,8-tetrahydrofolate + NADH + H(+) [RHEA:19821]
Member: methenyltetrahydrofolate cyclohydrolase (EC 3.5.4.9); methylenetetrahydrofolate dehydrogenase (NADP(+)) (EC 1.5.1.5). Genes: folD (LEP1GSC195_1530, R8ZZY5)
  (6R)-5,10-methenyltetrahydrofolate + H2O = (6R)-10-formyltetrahydrofolate + H(+) [RHEA:23700]
  (6R)-5,10-methylene-5,6,7,8-tetrahydrofolate + NADP(+) = (6R)-5,10-methenyltetrahydrofolate + NADPH [RHEA:22812]
Other members. Genes: LEP1GSC195_3095 (R8ZZA2)
